MapMan bin: Solute transport > carrier-mediated transport > DMT superfamily > NST-TPT group > phosphometabolite transporter (KVAG)
Species: Amborella trichopoda
Database: MapMan bin assignment (PLAZA 5.0)
Identifier: 24.2.1.1.2
Parent bin: Solute transport > carrier-mediated transport > DMT superfamily > NST-TPT group

Genes assigned to this bin (2):
- ATR0810G243
- ATR1134G100
